A KEGG organism pathway
Organism: Brachyspira hampsonii (Prokaryotes > Bacteria > Spirochaetota > Brachyspira)
The steps and any description are KEGG's general ones. This genome's genes are matched to them by orthology.

Genes
  BHAMNSH16_04495: DNA-directed RNA polymerase subunit beta [K03043; EC 2.7.7.6]
  BHAMNSH16_04490: DNA-directed RNA polymerase subunit beta' [K03046; EC 2.7.7.6]
  BHAMNSH16_05360: DNA-directed RNA polymerase subunit alpha [K03040; EC 2.7.7.6]
  BHAMNSH16_06925: DNA primase [K03048]

This pathway is RNA polymerase - Brachyspira hampsonii.
KEGG pathway bhp03020
Class: Genetic Information Processing > Transcription
